Pathway: molybdenum cofactor biosynthetic pathway
Species: Mus musculus
Database: Rat Genome Database Pathway Ontology annotations
Description: Molybdenum cofactor is a complex between molybdopterin and an oxide of molybdenum and is required for the activity of several enzymes.
Identifier: PW:0000427
Parent terms: is a metabolic pathway of cofactors, vitamins, nutrients
Evidence codes: ISO sequence orthology

Genes annotated directly (4):
- Gphn (gephyrin): ISO PMID:16784786
- Mocs1 (molybdenum cofactor synthesis 1): ISO PMID:16784786
- Mocs2 (molybdenum cofactor synthesis 2): ISO PMID:16784786
- Mocs3 (molybdenum cofactor synthesis 3): ISO PMID:16784786
